Phytohormone action > ethylene > perception and signal transduction > receptor regulatory factor (TRP1)
Prasinoderma coloniale, MapMan bin assignment (PLAZA 5.0)

Identifier: 11.5.2.3
Parent bin: Phytohormone action > ethylene > perception and signal transduction

Genes assigned to this bin (1):
- PRCOL_00003553
